Vitamin B6 metabolism - Pedobacter paludisoli MW01-1-1
KEGG pathway pedm00750
Organism: Pedobacter paludisoli MW01-1-1 (Prokaryotes > Bacteria > Bacteroidota > Sphingobacteriales)
Derived from the reference map by orthology, which does not show that the pathway is active here.
Only part of this genome's gene assignments is listed here.
Class: Metabolism > Metabolism of cofactors and vitamins

Reactions:
  2-Oxo-3-hydroxy-4-phosphobutanoate <=> O-Phospho-4-hydroxy-L-threonine. O-Phospho-4-hydroxy-L-threonine + 2-Oxoglutarate <=> 2-Oxo-3-hydroxy-4-phosphobutanoate + L-Glutamate (R05085, EC 2.6.1.52). Catalysed by phosphoserine aminotransferase: serC (ACJVDK_05520).
